Organism: Triticum aestivum
Source: MapMan bin assignment (PLAZA 5.0)

Phosphorylation (12):
LOC123141038, LOC123159617, LOC123063719, LOC123182695, LOC123150853, TraesCS4D03G0758000, LOC123093631, LOC123169971, LOC100682431, TraesCS4A03G1111500, TraesCS5A03G1174100, LOC123147471

Dephosphorylation (9):
- LOC123070392 (phosphoglucan phosphatase LSF1, chloroplastic)
- LOC123093856 (phosphoglucan phosphatase DSP4, amyloplastic)
- LOC123099076 (phosphoglucan phosphatase DSP4, amyloplastic)
- LOC123103172 (phosphoglucan phosphatase LSF2, chloroplastic)
- LOC123106032 (phosphoglucan phosphatase DSP4, amyloplastic)
- LOC123111368 (phosphoglucan phosphatase LSF2, chloroplastic)
- LOC123120366 (phosphoglucan phosphatase LSF2, chloroplastic)
- LOC123149230 (phosphoglucan phosphatase LSF1, chloroplastic)
- LOC123183342 (phosphoglucan phosphatase LSF1, chloroplastic)

Hydrolysis and phosphorolysis (66):
LOC123166016, LOC123159322, LOC123070353, LOC123167613, LOC543318, LOC123117387, LOC123044125, LOC780606, LOC123098985, LOC123188374, LOC123044617, LOC123148258, LOC100873127, LOC123121732, LOC123145597, LOC123052006, LOC123100294, LOC123159470, LOC123138356, LOC123128167, LOC123094045, LOC542875, LOC123138358, LOC123089225, LOC123112201,
LOC123044614, LOC123053198, TraesCS4A03G0772000, LOC123181646, LOC123052101, LOC123164937, LOC123125923, LOC123093303, LOC123138462, LOC123145711, LOC123138357, LOC123112270, LOC123161370, LOC123148260, LOC543329, LOC123090510, LOC123078800, LOC123045358, LOC123105579, LOC123128473, LOC123105923, LOC123105082, LOC123189113, LOC123138460, LOC123061722,
LOC123128589, LOC123093753, LOC123095580, LOC123117386, LOC543116, LOC123145712, TraesCS2A03G0460500, LOC123165490, LOC123159734, LOC123128588, LOC123104041, LOC123103965, LOC123044970, LOC123122890, LOC542896, LOC123148250

Sugar translocation (6):
LOC123046547, LOC123054404, LOC123059915, LOC123068385, LOC123076930, LOC123190276

Maltose (9):
LOC123071433, LOC123043822, LOC123051688, LOC542862, LOC123062617, LOC123079774, LOC123071431, LOC123187605, LOC123079772

MapMan bin: Carbohydrate metabolism > starch metabolism > degradation
Identifier: 3.2.3
Parent bin: Carbohydrate metabolism > starch metabolism
Child terms with annotated genes: Carbohydrate metabolism > starch metabolism > degradation > phosphorylation (12); Carbohydrate metabolism > starch metabolism > degradation > dephosphorylation (9); Carbohydrate metabolism > starch metabolism > degradation > hydrolysis and phosphorolysis (66); Carbohydrate metabolism > starch metabolism > degradation > sugar translocation (6); Carbohydrate metabolism > starch metabolism > degradation > maltose metabolism (9)
